Organism: Fraxinus excelsior (European ash)

Inferred computationally, by protein orthology, from the curated rice pathway; names of forms and residue numbers follow that pathway's proteins.

Steps, following the curated links (steps without a link are placed after those that make their inputs):

Step 1: phosphomethylpyrimidine kinase
hydroxymethylpyrimidine phosphate + ATP -> 4-amino-5-hydroxymethyl-2-methylpyrimidine-pyrophosphate + ADP
Compartment: cytosol
Catalysed by: FRAEX38873_v2_000366770, phosphomethylpyrimidine kinase activity (EC 2.7.4.7)
Where:
  hydroxymethylpyrimidine phosphate = 4-amino-2-methyl-5-phosphooxymethylpyrimidine
  4-amino-5-hydroxymethyl-2-methylpyrimidine-pyrophosphate = 4-amino-2-methyl-5-diphosphooxymethylpyrimidine
Leads to: step 2

Step 2: thiamine-phosphate diphosphorylase
4-methyl-5-(beta-hydroxyethyl)thiazole phosphate + 4-amino-5-hydroxymethyl-2-methylpyrimidine-pyrophosphate -> TMP + PPi
Compartment: cytosol
Catalysed by: FRAEX38873_v2_000366770, thiamine-phosphate diphosphorylase activity (EC 2.5.1.3)
Where:
  4-methyl-5-(beta-hydroxyethyl)thiazole phosphate = 4-methyl-5-(2-phosphonooxyethyl)thiazole
  TMP = thiamine(1+) monophosphate

Step 3: 1-deoxy-D-xylulose-5-phosphate synthase
D-glyceraldehyde-3-phosphate + PYR -> 1-deoxy-D-xylulose 5-phosphate + CO2
Compartment: cytosol
Catalysed by: 1-deoxy-D-xylulose-5-phosphate synthase, 1-deoxy-D-xylulose-5-phosphate synthase activity (EC 2.2.1.7)
Where:
  D-glyceraldehyde-3-phosphate = glyceraldehyde 3-phosphate
  PYR = pyruvate
  1-deoxy-D-xylulose-5-phosphate synthase = any of Homologues of transketolase (LOC_OS05G33840.1), FRAEX38873_v2_000077500
  Homologues of transketolase (LOC_OS05G33840.1) = any of FRAEX38873_v2_000280110, FRAEX38873_v2_000247080

Genes (4): FRAEX38873_v2_000077500, FRAEX38873_v2_000247080, FRAEX38873_v2_000280110, FRAEX38873_v2_000366770

These steps make up the pathway: Thiamine biosynthesis
Plant Reactome R-FEX-1119629; GO: thiamine biosynthetic process (GO:0009228)

Parent pathway: Cofactor biosyntheses